Arginine biosynthesis - Pseudomonas phenolilytica
KEGG pathway pphn00220
Organism: Pseudomonas phenolilytica (Prokaryotes > Bacteria > other Gammaproteobacteria > Pseudomonas)
The steps and any description are KEGG's general ones. This genome's genes are matched to them by orthology.
Class: Metabolism > Amino acid metabolism

Arginine biosynthesis, ornithine => arginine (module M00844, complete in this genome):
Step 1: Carbamoyl phosphate + L-Ornithine => L-Citrulline. Carbamoyl phosphate + L-Ornithine <=> Orthophosphate + L-Citrulline (R01398, EC 2.1.3.3). Catalysed by ornithine carbamoyltransferase: HU825_15785, argF (HU825_17345).
Step 2: L-Citrulline + L-Aspartate => N-(L-Arginino)succinate. ATP + L-Citrulline + L-Aspartate <=> AMP + Diphosphate + N-(L-Arginino)succinate (R01954, EC 6.3.4.5). Catalysed by argininosuccinate synthase: HU825_10005.
Step 3: N-(L-Arginino)succinate => L-Arginine + Fumarate. N-(L-Arginino)succinate <=> Fumarate + L-Arginine (R01086, EC 4.3.2.1). Catalysed by argininosuccinate lyase: argH (HU825_07185).

Arginine biosynthesis, glutamate => acetylcitrulline => arginine (module M00845, partly present):
Step 1: L-Glutamate => N-Acetyl-L-glutamate. Acetyl-CoA + L-Glutamate <=> CoA + N-Acetyl-L-glutamate (R00259, EC 2.3.1.1). Catalysed by glutamate N-acetyltransferase / amino-acid N-acetyltransferase: argJ (HU825_01020); amino-acid N-acetyltransferase: argA (HU825_03790).
Step 2: N-Acetyl-L-glutamate => N-Acetyl-L-glutamate 5-phosphate. ATP + N-Acetyl-L-glutamate <=> ADP + N-Acetyl-L-glutamate 5-phosphate (R02649, EC 2.7.2.8). Catalysed by acetylglutamate kinase: argB (HU825_06975).
Step 3: N-Acetyl-L-glutamate 5-phosphate => N-Acetyl-L-glutamate 5-semialdehyde. N-Acetyl-L-glutamate 5-semialdehyde + Orthophosphate + NADP+ <=> N-Acetyl-L-glutamate 5-phosphate + NADPH + H+ (R03443, EC 1.2.1.38). Catalysed by N-acetyl-gamma-glutamyl-phosphate reductase: HU825_07665.
Step 4: N-Acetyl-L-glutamate 5-semialdehyde => N-Acetylornithine. Reaction R02283. No gene is listed for this step.
Step 5: N-Acetylornithine + Carbamoyl phosphate => N-Acetyl-L-citrulline. Reaction R07245. No gene is listed for this step.
Step 6: N-Acetyl-L-citrulline => L-Citrulline. N-Acetyl-L-citrulline + H2O <=> Acetate + L-Citrulline (R09107, EC 3.5.1.16). Catalysed by acetylornithine deacetylase: argE (HU825_03795).
Step 7: L-Citrulline + L-Aspartate => N-(L-Arginino)succinate. Reaction R01954 (HU825_10005), as in step 2 of module M00844.
Step 8: N-(L-Arginino)succinate => L-Arginine + Fumarate. Reaction R01086 (argH), as in step 3 of module M00844.

Ornithine biosynthesis, glutamate => ornithine (module M00028, partly present):
Step 1: L-Glutamate => N-Acetyl-L-glutamate. Reaction R00259 (argJ, argA), as in step 1 of module M00845.
Step 2: N-Acetyl-L-glutamate => N-Acetyl-L-glutamate 5-phosphate. Reaction R02649 (argB), as in step 2 of module M00845.
Step 3: N-Acetyl-L-glutamate 5-phosphate => N-Acetyl-L-glutamate 5-semialdehyde. Reaction R03443 (HU825_07665), as in step 3 of module M00845.
Step 4: N-Acetyl-L-glutamate 5-semialdehyde => N-Acetylornithine. Reaction R02283. No gene is listed for this step.
Step 5: N-Acetylornithine => L-Ornithine. N-Acetylornithine + H2O <=> Acetate + L-Ornithine (R00669, EC 3.5.1.16). Catalysed by acetylornithine deacetylase: argE. Alternatively: N-Acetylornithine + L-Glutamate <=> L-Ornithine + N-Acetyl-L-glutamate (R02282, EC 2.3.1.35). Catalysed by glutamate N-acetyltransferase / amino-acid N-acetyltransferase: argJ.

Ornithine-ammonia cycle (module M00978, partly present):
Step 1: Ammonia => L-Glutamine. ATP + L-Glutamate + Ammonia <=> ADP + Orthophosphate + L-Glutamine (R00253, EC 6.3.1.2). Catalysed by glutamine synthetase: glnA (HU825_03520), HU825_04425, HU825_04435.
Step 2: L-Glutamine => Carbamoyl phosphate. 2 ATP + L-Glutamine + HCO3- + H2O <=> 2 ADP + Orthophosphate + L-Glutamate + Carbamoyl phosphate (R00575, EC 6.3.5.5). Catalysed by carbamoyl-phosphate synthase large subunit: carB (HU825_01675); carbamoyl-phosphate synthase small subunit: carA (HU825_01680).
Step 3: Carbamoyl phosphate => L-Citrulline. Reaction R01398 (HU825_15785, argF), as in step 1 of module M00844.
Step 4: L-Citrulline => N-(L-Arginino)succinate. Reaction R01954 (HU825_10005), as in step 2 of module M00844.
Step 5: N-(L-Arginino)succinate => L-Arginine. Reaction R01086 (argH), as in step 3 of module M00844.
Step 6: L-Arginine => CO2 + Ammonia. Reaction R13308. No gene is listed for this step.

Further reactions:
- L-Glutamate <=> Ammonia. L-Glutamate + NAD+ + H2O <=> 2-Oxoglutarate + Ammonia + NADH + H+ (R00243, EC 1.4.1.2). Catalysed by glutamate dehydrogenase: HU825_16070.
- L-Glutamate <=> Ammonia. L-Glutamate + NADP+ + H2O <=> 2-Oxoglutarate + Ammonia + NADPH + H+ (R00248, EC 1.4.1.4). Catalysed by glutamate dehydrogenase (NADP+): gdhA (HU825_08400).
- L-Arginine <=> L-Citrulline. L-Arginine + H2O <=> L-Citrulline + Ammonia (R00552, EC 3.5.3.6). Catalysed by arginine deiminase: arcA (HU825_15780).
- L-Glutamine => Ammonia. L-Glutamine + H2O <=> L-Glutamate + Ammonia (R00256, EC 6.3.5.5). Catalysed by carbamoyl-phosphate synthase large subunit: carB; carbamoyl-phosphate synthase small subunit: carA.
- 2-Oxoglutarate => L-Glutamate. L-Alanine + 2-Oxoglutarate <=> Pyruvate + L-Glutamate (R00258, EC 2.6.1.2). Catalysed by alanine-synthesizing transaminase: HU825_17665.
- 2-Oxoglutarate => L-Glutamate. L-Aspartate + 2-Oxoglutarate <=> Oxaloacetate + L-Glutamate (R00355, EC 2.6.1.1). Catalysed by aspartate aminotransferase: HU825_08845.

Compounds on the reference map, across all species:
CO2; Ammonia; L-Glutamate; 2-Oxoglutarate; L-Aspartate; L-Arginine; L-Glutamine; L-Ornithine; Urea; Fumarate; Carbamoyl phosphate; L-Citrulline; N-Acetylornithine; N-Acetyl-L-glutamate; Urea-1-carboxylate; N-Acetyl-L-glutamate 5-semialdehyde; N-(L-Arginino)succinate; N-Acetyl-L-glutamate 5-phosphate; N-Acetyl-L-citrulline; LysW-L-glutamate; LysW-L-glutamyl 5-phosphate; LysW-L-glutamate 5-semialdehyde; LysW-L-ornithine

Modules complete in this genome:
- Arginine biosynthesis, ornithine => arginine (M00844)

Related pathways:
- Citrate cycle (TCA cycle); Pyrimidine metabolism; Alanine, aspartate and glutamate metabolism; Arginine and proline metabolism; D-Amino acid metabolism; Nitrogen metabolism
